MapMan bin: Phytohormones > ethylene
Species: Arabidopsis thaliana
Database: MapMan bin assignment (Mercator4 X4, Ensembl Plants 39)
Identifier: 11.5
Parent bin: Phytohormones
Child terms with annotated genes: Phytohormones > ethylene > synthesis (12); Phytohormones > ethylene > perception and signal transduction (16)

Phytohormones > ethylene > synthesis (12):
ACS1, ETO1, ACS6, EOL2, AT1G77330, EOL1, ACS11, ACS2, ACS5, ACS4, AT1G12010, ACO2

Phytohormones > ethylene > perception and signal transduction (16):
ERS1, ETR2, EBF1, EIN4, EIN2, EIL2, EBF2, CTR1, AT5G10120, AT5G65100, AT1G19370, EIL3, EIN3, EIL1, AT1G75140, ERS2
